Coenzyme metabolism > NAD/NADP biosynthesis > Preiss-Handler salvage pathway
Setaria viridis, MapMan bin assignment (PLAZA 5.0)

Identifier: 7.9.2
Parent bin: Coenzyme metabolism > NAD/NADP biosynthesis
Child terms with annotated genes: Coenzyme metabolism > NAD/NADP biosynthesis > Preiss-Handler salvage pathway > nicotinamidase (NIC) (3); Coenzyme metabolism > NAD/NADP biosynthesis > Preiss-Handler salvage pathway > nicotinate phosphoribosyltransferase (NAPRT) (2)

Coenzyme metabolism > NAD/NADP biosynthesis > Preiss-Handler salvage pathway > nicotinamidase (NIC) (3):
LOC117833779, LOC117860817, LOC117865490

Coenzyme metabolism > NAD/NADP biosynthesis > Preiss-Handler salvage pathway > nicotinate phosphoribosyltransferase (NAPRT) (2):
- LOC117839393 (nicotinate phosphoribosyltransferase 1)
- LOC117865578 (nicotinate phosphoribosyltransferase 2)
